Pathway: Protein processing in endoplasmic reticulum - Halogeometricum borinquense
KEGG pathway hbo04141
Organism: Halogeometricum borinquense (Prokaryotes > Archaea > Methanobacteriota > Halogeometricum)
Genes are placed on KEGG's reference pathway by orthology. The organism may not use every step.
Class: Genetic Information Processing > Folding, sorting and degradation

## Genes
  Hbor_24990: protein translocase subunit secE/sec61 gamma [K07342]
  Hbor_08130: AAA family ATPase, CDC48 subfamily [K13525]
  Hbor_11550: AAA family ATPase, CDC48 subfamily [K13525]
  Hbor_05740: molecular chaperone (small heat shock protein) [K13993]
  Hbor_07180: molecular chaperone (small heat shock protein) [K13993]
  Hbor_24480: molecular chaperone (small heat shock protein) [K13993]
  Hbor_27030: molecular chaperone (small heat shock protein) [K13993]
  Hbor_27440: molecular chaperone (small heat shock protein) [K13993]
  Hbor_27450: heat shock protein Hsp20 [K13993]
  Hbor_25180: translation initiation factor 2 subunit alpha (aeIF-2a) [K03237]
